EMBL GEMs Sporolactobacillus vineae DSM 21990 SL153: Transport, Outer Membrane Porin
Organism: Sporolactobacillus vineae DSM 21990 SL153
66 reactions and 2 genes.
The model file names no subsystems; reactions are grouped by the subsystem or pathway that their identifiers have in BiGG, VMH, KEGG or MetaCyc, so a group may be only a fragment of its pathway.

1. (R)-Propane-1,2-diol transport via diffusion (extracellular to periplasm) (12PPDRtex)
   (R)-Propane-1,2-diol [extracellular space] <=> (R)-Propane-1,2-diol [periplasm]

2. LalaDgluMdap (tripeptide) transport via diffusion (extracellular to periplasm) (3PEPTtex)
   L-alanine-D-glutamate-meso-2,6-diaminoheptanedioate [extracellular space] <=> L-alanine-D-glutamate-meso-2,6-diaminoheptanedioate [periplasm]

3. LalaDgluMdapDala (pentapeptide) transport via diffusion (extracellular to periplasm) (4PEPTtex)
   L-alanine-D-glutamate-meso-2,6-diaminoheptanedioate-D-alanine [extracellular space] <=> L-alanine-D-glutamate-meso-2,6-diaminoheptanedioate-D-alanine [periplasm]

4. Acetate transport via diffusion (extracellular to periplasm) (ACtex)
   Acetate [extracellular space] <=> Acetate [periplasm]
   Genes: WP_010632647.1

5. Alpha-ketoglutarate transport via diffusion (extracellular to periplasm) (AKGtex)
   2-Oxoglutarate [extracellular space] <=> 2-Oxoglutarate [periplasm]

6. L-alanine transport via diffusion (extracellular to periplasm) (ALAtex)
   L-Alanine [extracellular space] <=> L-Alanine [periplasm]

7. GlcNAc-anhMurNAc transport via diffusion (extracellular to periplasm) (ANHGMtex)
   N-Acetyl-D-glucosamine(anhydrous)N-Acetylmuramic acid [extracellular space] <=> N-Acetyl-D-glucosamine(anhydrous)N-Acetylmuramic acid [periplasm]

8. L-arginine transport via diffusion (extracellular to periplasm) (ARGtex)
   L-Arginine [extracellular space] <=> L-Arginine [periplasm]

9. Beta-alanine transport via diffusion (extracellular to periplasm) (BALAtex)
   Beta-Alanine [extracellular space] <=> Beta-Alanine [periplasm]

10. Butyrate transport via diffusion (extracellular to periplasm) (BUTtex)
   Butyrate (n-C4:0) [extracellular space] <=> Butyrate (n-C4:0) [periplasm]
   Genes: WP_010632647.1

11. Calcium (Ca+2) transport via diffusion (extracellular to periplasm) (CA2tex), EC 3.6.3.8
   Calcium [extracellular space] <=> Calcium [periplasm]
   Genes: WP_010632647.1

12. Cadmium (Cd+2) transport via diffusion (extracellular to periplasm) (CD2tex)
   Cadmium [extracellular space] <=> Cadmium [periplasm]
   Genes: WP_010632647.1

13. Chloride (Cl-1) transport via diffusion (extracellular to periplasm) (CLtex)
   Chloride [extracellular space] <=> Chloride [periplasm]
   Genes: WP_010632647.1

14. CO2 transport via diffusion (extracellular to periplasm) (CO2tex)
   CO2 [extracellular space] <=> CO2 [periplasm]
   Genes: WP_010632647.1

15. Cobalt (Co+2) transport via diffusion (extracellular to periplasm) (COBALT2tex)
   Co2+ [extracellular space] <=> Co2+ [periplasm]
   Genes: WP_010632647.1

16. Copper (Cu+2) transport via diffusion (extracellular to periplasm) (CU2tex)
   Cu2+ [extracellular space] <=> Cu2+ [periplasm]
   Genes: WP_010632647.1

17. Copper (Cu+1) transport via diffusion (extracellular to periplasm) (CUtex)
   Cu+ [extracellular space] <=> Cu+ [periplasm]
   Genes: WP_010632647.1

18. L-cysteine transport via diffusion (extracellular to periplasm) (CYStex)
   L-Cysteine [extracellular space] <=> L-Cysteine [periplasm]

19. D-arabinose transport via diffusion (extracellular to periplasm) (DARBtex)
   D Arabinose [extracellular space] <=> D Arabinose [periplasm]
   Genes: WP_010632417.1

20. D-lactate transport via diffusion (extracellular to periplasm) (D_LACtex)
   D-Lactate [extracellular space] <=> D-Lactate [periplasm]

21. D-serine transport via diffusion (extracellular to periplasm) (DSERtex)
   D-Serine [extracellular space] <=> D-Serine [periplasm]

22. Ethanol transport via diffusion (extracellular to periplasm) (ETOHtex)
   Ethanol [extracellular space] <=> Ethanol [periplasm]
   Genes: WP_010632647.1

23. Iron (II) transport via diffusion (extracellular to periplasm) (FE2tex)
   Fe2+ [extracellular space] <=> Fe2+ [periplasm]
   Genes: WP_010632647.1

24. Iron (III) transport via diffusion (extracellular to periplasm) (FE3tex)
   Fe3+ [extracellular space] <=> Fe3+ [periplasm]
   Genes: WP_010632647.1

25. Formate transport via diffusion (extracellular to periplasm) (FORtex)
   Formate [extracellular space] <=> Formate [periplasm]
   Genes: WP_010632647.1

26. D-fructose transport via diffusion (extracellular to periplasm) (FRUtex)
   D-Fructose [extracellular space] <=> D-Fructose [periplasm]

27. D-galacturonate transport via diffusion (extracellular to periplasm) (GALURtex)
   D-Galacturonate [extracellular space] <=> D-Galacturonate [periplasm]
   Genes: WP_010632647.1

28. D-glucuronat transport via diffusion (extracellular to periplasm) (GLCURtex)
   D-Glucuronate [extracellular space] <=> D-Glucuronate [periplasm]
   Genes: WP_010632647.1

29. Glycerol transport via diffusion (extracellular to periplasm) (GLYCtex)
   Glycerol [extracellular space] <=> Glycerol [periplasm]
   Genes: WP_010632647.1

30. Glycine transport via diffusion (extracellular to periplasm) (GLYtex)
   Glycine [extracellular space] <=> Glycine [periplasm]

31. H2O transport via diffusion (extracellular to periplasm) (H2Otex)
   H2O [extracellular space] <=> H2O [periplasm]
   Genes: WP_010632647.1 (can also be spontaneous)

32. Hydrogen transport via diffusion (extracellular to periplasm) (H2tex)
   H2 [extracellular space] <=> H2 [periplasm]
   Genes: WP_010632647.1

33. Mercury (Hg+2) transport via diffusion (extracellular to periplasm) (HG2tex)
   Hg2+ [extracellular space] <=> Hg2+ [periplasm]

34. L-histidine transport via diffusion (extracellular to periplasm) (HIStex)
   L-Histidine [extracellular space] <=> L-Histidine [periplasm]

35. Proton transport via diffusion (extracellular to periplasm) (Htex)
   H+ [extracellular space] <=> H+ [periplasm]
   Genes: WP_010632647.1

36. Hypoxanthine transport via diffusion (extracellular to periplasm) (HYXNtex)
   Hypoxanthine [extracellular space] <=> Hypoxanthine [periplasm]
   Genes: WP_010632647.1

37. L-isoleucine transport via diffusion (extracellular to periplasm) (ILEtex)
   L-Isoleucine [extracellular space] <=> L-Isoleucine [periplasm]
   Genes: WP_010632647.1

38. Potassium transport via diffusion (extracellular to periplasm) (Ktex)
   Potassium [extracellular space] <=> Potassium [periplasm]
   Genes: WP_010632647.1

39. L-leucine transport via diffusion (extracellular to periplasm) (LEUtex)
   L-Leucine [extracellular space] <=> L-Leucine [periplasm]
   Genes: WP_010632647.1

40. L-lactate transport via diffusion (extracellular to periplasm) (L_LACtex)
   L-Lactate [extracellular space] <=> L-Lactate [periplasm]

41. L-lysine transport via diffusion (extracellular to periplasm) (LYStex)
   L-Lysine [extracellular space] <=> L-Lysine [periplasm]
   Genes: WP_010632647.1

42. Melibiose transport via diffusion (extracellular to periplasm) (MELIBtex)
   Melibiose [extracellular space] <=> Melibiose [periplasm]

43. Methanol transport via diffusion (extracellular to periplasm) (MEOHtex)
   Methanol [extracellular space] <=> Methanol [periplasm]
   Genes: WP_010632647.1

44. Magnesium (Mg+2) transport via diffusion (extracellular to periplasm) (MG2tex)
   Magnesium [extracellular space] <=> Magnesium [periplasm]
   Genes: WP_010632647.1

45. Molybdate transport via diffusion (extracellular to periplasm) (MOBDtex)
   Molybdate [extracellular space] <=> Molybdate [periplasm]
   Genes: WP_010632647.1

46. Methanesulfonate transport via diffusion (extracellular to periplasm) (MSO3tex)
   Methanesulfonate [extracellular space] <=> Methanesulfonate [periplasm]
   Genes: WP_010632647.1

47. Sodium transport via diffusion (extracellular to periplasm) (NAtex)
   Sodium [extracellular space] <=> Sodium [periplasm]
   Genes: WP_010632647.1

48. Ammonia transport via diffusion (extracellular to periplasm) (NH4tex)
   Ammonium [extracellular space] <=> Ammonium [periplasm]
   Genes: WP_010632647.1 (can also be spontaneous)

49. Nickel transport via diffusion (extracellular to periplasm) (NI2tex)
   Nickel [extracellular space] <=> Nickel [periplasm]
   Genes: WP_010632647.1

50. Nitrite transport via diffusion (extracellular to periplasm) (NO2tex)
   Nitrite [extracellular space] <=> Nitrite [periplasm]
   Genes: WP_010632647.1

51. Nitrate transport via diffusion (extracellular to periplasm) (NO3tex)
   Nitrate [extracellular space] <=> Nitrate [periplasm]
   Genes: WP_010632647.1

52. Octanoate transport via diffusion (extracellular to periplasm) (OCTAtex)
   Octanoate (n-C8:0) [extracellular space] <=> Octanoate (n-C8:0) [periplasm]

53. L-phenylalanine transport via diffusion (extracellular to periplasm) (PHEtex)
   L-Phenylalanine [extracellular space] <=> L-Phenylalanine [periplasm]

54. Phosphate transport via diffusion (extracellular to periplasm) (PItex)
   Phosphate [extracellular space] <=> Phosphate [periplasm]
   Genes: WP_010632647.1

55. Propionate transport via diffusion (PPAtex)
   Propionate (n-C3:0) [extracellular space] <=> Propionate (n-C3:0) [periplasm]
   Genes: WP_010632647.1

56. Pyruvate transport via diffusion (extracellular to periplasm) (PYRtex)
   Pyruvate [extracellular space] <=> Pyruvate [periplasm]
   Genes: WP_010632647.1

57. Raffinose transport transport via diffusion extracellular to periplasm (RAFFtex)
   Raffinose [extracellular space] <=> Raffinose [periplasm]
   Genes: WP_010632417.1

58. Shikimate transport via diffusion (extracellular to periplasm) (SKMtex)
   Shikimate [extracellular space] <=> Shikimate [periplasm]

59. Sulfite transport via diffusion (extracellular to periplasm) (SO3tex)
   Sulfite [extracellular space] <=> Sulfite [periplasm]
   Genes: WP_010632647.1

60. Sulfate transport via diffusion (extracellular to periplasm) (SO4tex)
   Sulfate [extracellular space] <=> Sulfate [periplasm]
   Genes: WP_010632647.1

61. L-threonine transport via diffusion (extracellular to periplasm) (THRtex)
   L-Threonine [extracellular space] <=> L-Threonine [periplasm]

62. Thiosulfate transport via diffusion (extracellular to periplasm) (TSULtex)
   Thiosulfate [extracellular space] <=> Thiosulfate [periplasm]
   Genes: WP_010632647.1

63. UMP transport via diffusion (extracellular to periplasm) (UMPtex)
   UMP [extracellular space] <=> UMP [periplasm]

64. Uracil transport via diffusion (extracellular to periplasm) (URAtex)
   Uracil [extracellular space] <=> Uracil [periplasm]

65. L-valine transport via diffusion (extracellular to periplasm) (VALtex)
   L-Valine [extracellular space] <=> L-Valine [periplasm]
   Genes: WP_010632647.1

66. Zinc (Zn+2) transport via diffusion (extracellular to periplasm) (Zn2tex)
   Zinc [extracellular space] <=> Zinc [periplasm]
   Genes: WP_010632647.1